L-valine degradation in Myroides odoratus

Class: Amino-acid degradation. Proteins placed by automatic annotation (unreviewed entries).

Member: 3-hydroxyisobutyrate dehydrogenase (EC 1.1.1.31). Genes: Hgd (NCTC11179_00891, A0A378RJY4)
  3-hydroxy-2-methylpropanoate + NAD(+) = 2-methyl-3-oxopropanoate + NADH + H(+) [RHEA:17681]
